Trehalose biosynthesis in Kosakonia quasisacchari

Class: Glycan biosynthesis. Proteins placed by automatic annotation (unreviewed entries).

Member: alpha,alpha-trehalose-phosphate synthase (UDP-forming) (EC 2.4.1.15). Genes: E0L21_11270 (A0A4R0HCP6)
  D-glucose 6-phosphate + UDP-alpha-D-glucose = alpha,alpha-trehalose 6-phosphate + UDP + H(+) [RHEA:18889]
Member: trehalose-phosphatase (EC 3.1.3.12). Genes: E0L21_11265 (A0A4R0HGZ2)
  alpha,alpha-trehalose 6-phosphate + H2O = alpha,alpha-trehalose + phosphate [RHEA:23420]
Other members. Genes: treZ (E0L21_15835, A0A4R0H1G5)
